A KEGG organism pathway
Organism: Amycolatopsis bartoniae (Prokaryotes > Bacteria > Actinomycetota > Amycolatopsis)
Projected from a reference pathway through KEGG orthologs, so not all of it need apply to this organism.

Interactions and regulation (reference wiring, genes placed by orthology):
  AMYBAR_001316 [MMAB] activates Cob(II)alamin by binding.
  Cobamide coenzyme activates scpA/AMYBAR_000823 [MUT].
  Cobamide coenzyme binds meaB.
  meaB binds scpA/AMYBAR_000823 [MUT].

Genes:
  AMYBAR_001316: cob(I)yrinic acid a,c-diamide adenosyltransferase [K00798; EC 2.5.1.17]
  meaB (AMYBAR_000825): (GenBank) methylmalonyl Co-A mutase-associated GTPase MeaB [K07588; EC 3.6.5.-]
  meaB (AMYBAR_006156): (GenBank) methylmalonyl Co-A mutase-associated GTPase MeaB [K07588; EC 3.6.5.-]
  AMYBAR_000823: methylmalonyl-CoA mutase family protein [K01847; EC 5.4.99.2]
  scpA (AMYBAR_000824): (GenBank) methylmalonyl-CoA mutase [K01847; EC 5.4.99.2]
  metH (AMYBAR_002862): (GenBank) methionine synthase [K00548; EC 2.1.1.13]
  metH (AMYBAR_004717): (GenBank) methionine synthase [K00548; EC 2.1.1.13]

This pathway is Cobalamin transport and metabolism - Amycolatopsis bartoniae.
KEGG pathway abar04980
Class: Organismal Systems > Digestive system
